# Glutathione metabolism - Pampinifervens diazotrophicum
KEGG pathway pdiz00480
Organism: Pampinifervens diazotrophicum (Prokaryotes > Bacteria > Aquificota > Pampinifervens)
The steps and any description are KEGG's general ones. This genome's genes are matched to them by orthology.
Only part of this genome's gene assignments is listed here.
Class: Metabolism > Metabolism of other amino acids

Reactions
NADP+ => NADPH. 6-Phospho-D-gluconate + NADP+ <=> D-Ribulose 5-phosphate + CO2 + NADPH + H+ (R01528, EC 1.1.1.44). Catalysed by 6-phosphogluconate dehydrogenase: gnd (IAE16_05045).
NADP+ => NADPH. beta-D-Glucose 6-phosphate + NADP+ <=> D-Glucono-1,5-lactone 6-phosphate + NADPH + H+ (R02736, EC 1.1.1.363, 1.1.1.49). Catalysed by glucose-6-phosphate 1-dehydrogenase: zwf (IAE16_05040).
Putrescine => Spermidine. S-Adenosylmethioninamine + Putrescine <=> 5'-Methylthioadenosine + Spermidine (R01920, EC 2.5.1.16). Catalysed by spermidine synthase: speE (IAE16_02555).
Cadaverine => Aminopropylcadaverine. S-Adenosylmethioninamine + Cadaverine <=> 5'-Methylthioadenosine + Aminopropylcadaverine (R08359, EC 2.5.1.16). Catalysed by spermidine synthase: speE.
